Cholesterol metabolism in Prevotellaceae bacterium Marseille P2826
Subsystem of AGORA2 Prevotellaceae bacterium Marseille P2826, a genome-scale metabolic model of Prevotellaceae bacterium Marseille P2826, version 2.01. It holds 4 reactions and 2 genes.
Reactions are grouped by the subsystem they have in other AGORA2 strains.

1. Dimethylallyltranstransferase (DMATT), EC 2.5.1.1
   Dimethylallyl diphosphate + Isopentenyl diphosphate -> Geranyl diphosphate + Diphosphate  (cytoplasm)

2. Geranyltranstransferase (GRTT), EC 2.5.1.10
   Geranyl diphosphate + Isopentenyl diphosphate -> Farnesyl diphosphate + Diphosphate  (cytoplasm)

3. Farnesyltranstransferase (FRTT), EC 2.5.1.29
   Farnesyl diphosphate + Isopentenyl diphosphate -> 2-trans,6-trans,10-trans-geranylgeranyl diphosphate(3-) + Diphosphate  (cytoplasm)
   Genes: BQ2633_RS04250

4. Farnesyltranstransferase (Trans, Trans, Cis-Geranylgeranyl Diphosphate-Generating) (FT), EC 2.5.1.-
   Farnesyl diphosphate + Isopentenyl diphosphate -> Diphosphate + trans,trans,cis-Geranylgeranyl diphosphate  (cytoplasm)
   Genes: BQ2633_RS06940

Genes: BQ2633_RS04250, BQ2633_RS06940